Exchange and demand reactions in Chlorobium ferrooxidans DSM 13031
Subsystem of EMBL GEMs Chlorobium ferrooxidans DSM 13031, a genome-scale metabolic model of Chlorobium ferrooxidans DSM 13031. It holds 125 reactions.

Boundary reactions, extracellular space, both ways: H2O; Meso-2,6-Diaminoheptanedioate; H+; 2-Phosphoglycolate; D-Glycerate 2-phosphate; L-Leucine; 3 Hydroxyphenylacetic acid; 3-Oxoadipate; 3-Phospho-D-glycerate; L-Alanine; 4-Hydroxy-L-threonine; Chloride; 5-Methylthio-D-ribose; 4-Aminobutanoate; Acetaldehyde; Acetate; Choline; Cis-Aconitate; Phosphate; Ammonium; 2-Oxoglutarate; D-Alanyl-D-alanine; D-Alanine; Glycine; L-Arginine; Cys-Gly; Maltose; N-Acetyl-D-glucosamine(anhydrous)N-Acetylmuramic acid; D Arabinose; Fe3+; L-Lysine; Arsenite; Arsenate; Potassium; L-Proline; Cellobiose; Methanol; Butyrate (n-C4:0); Benzoate; Calcium; Citrate; Magnesium; Mn2+; Co2+; Zinc; Formate; Oxalate; CO2; Cu2+; O2; L-Glutamate; Diacetyl; D-Lactate; Deoxyribose; D-Serine; Phosphoethanolamine KDO(2)-lipid (A); Ethanolamine; Ethanol; H2; Fe2+; Enterochelin; Fe-enterobactin; Formamide; D-Fructose; Galactitol; D-Glucuronate; Glycerol 3-phosphate; Glycine betaine; Glycerol; 3-hydroxy tetradecanoate (n-C14:0); 4-Amino-4-deoxy-L-arabinose modified core oligosaccharide lipid A (G. metallireducens, variant 1); 4-Amino-4-deoxy-L-arabinose modified core oligosaccharide lipid B (G. metallireducens, variant 1); 4-Amino-4-deoxy-L-arabinose modified core oligosaccharide lipid A (G. metallireducens, variant 2); Guanine; Hydrogen sulfide; Protoheme; 4-Hydroxyphenylacetate; Hypoxanthine; Isocitrate; L-Isoleucine; Indole; Myo-Inositol; KDO(2)-lipid IV(A); KDO(2)-lipid IV(B); KDO(2)-lipid (A); KDO(2)-lipid (B); L-Lactate; D-Mannose; Melibiose; Molybdate; Undecaprenyl diphosphate; Methanesulfonate; Nitrogen; Nitrite; UMP; Nitrate; Nitric oxide; Uridine; Oxaloacetate; Undecaprenyl diphosphate galactose-rhamnose-mannose-abequose-acetyl; Phenylacetic acid; Propionate (n-C3:0); L-Prolinylglycine; Pyruvate; Sulfate; L-Valine; Alpha-D-Ribose 5-phosphate; Raffinose; Spermidine; Shikimate; Sulfite; Sulfur; Sucrose; Tetrathionate; Trimethylamine; Trimethylamine N-oxide; Toluene; Trehalose; Thiosulfate; Undecaprenyl phosphate.
Boundary reactions, cytosol, leaves the system: P-Cresol; 4-Hydroxy-benzyl alcohol; 5'-deoxyribose; Molybdate; Siroheme.